One subsystem of Pnalgiovense (Penicillium-GEMs), a genome-scale metabolic model of Penicillium nalgiovense: 4 reactions and 4 genes.
The model file names no subsystems; reactions are grouped by the subsystem or pathway that their identifiers have in BiGG, VMH, KEGG or MetaCyc, so a group may be only a fragment of its pathway.

1. 3-benzyl-3,6 -bis(glutathione)- 6-(hydroxymethyl)-diketopiperazine gamma-glutamyltransferase
   3-benzyl-3,6 -bis(glutathione)- 6-(hydroxymethyl)-diketopiperazine => 3-benzyl-3,6 -bis(cysteinylglycine)- 6-(hydroxymethyl)-diketopiperazine + 2 5-oxo-L-proline  (CCO-CYTOSOL)
   Genes: PENSP3T00000008230

2. no name ENZRXN-23083
   2 H2O + 3-benzyl-3,6 -bis(cysteinylglycine)- 6-(hydroxymethyl)-diketopiperazine => 3-benzyl-3,6 -bis(cysteinyl)- 6-(hydroxymethyl)-diketopiperazine + 2 glycine  (CCO-CYTOSOL)
   Genes: PENSP3T00000011165

3. no name ENZRXN-23079
   L-phenylalanine + L-serine + 2 ATP => cyclo(L-Phe-L-Ser) + 2 H+ + 2 phosphate + 2 ADP  (CCO-CYTOSOL)
   Genes: PENSP3T00000010486

4. cyclo(L-Phe-L-Ser) monooxygenase
   2 NAD(P)H + 2 H+ + 2 oxygen + cyclo(L-Phe-L-Ser) => 2 NAD(P)+ + 3-benzyl-3,6-dihydroxy-6-(hydroxymethyl)-diketopiperazine + 2 H2O  (CCO-CYTOSOL)
   Genes: PENSP3T00000001541

Genes: PENSP3T00000001541, PENSP3T00000008230, PENSP3T00000010486, PENSP3T00000011165

Subsystem: gliotoxin biosynthesis